Organism: Anoxybacteroides voinovskiense. Proteins placed by automatic annotation (unreviewed entries).

Sub-pathway: AMP from ADP
Step 1 of 1: adenylate kinase (EC 2.7.4.3). Genes: adk (GGR02_002763, A0A840DYA6)
  AMP + ATP = 2 ADP [RHEA:12973]

Sub-pathway: AMP from adenine
Step 1 of 1: adenine phosphoribosyltransferase (EC 2.4.2.7). Genes: apt (GGR02_001031, A0A840DKA2)
  AMP + diphosphate = 5-phospho-alpha-D-ribose 1-diphosphate + adenine [RHEA:16609]

Pathway: AMP biosynthesis via salvage pathway (purine metabolism) in Anoxybacteroides voinovskiense.
